Pathway: Propanoate metabolism - Bradyrhizobium yuanmingense CB1024
KEGG pathway byu00640
Organism: Bradyrhizobium yuanmingense CB1024 (Prokaryotes > Bacteria > Alphaproteobacteria > Hyphomicrobiales)
Projected from a reference pathway through KEGG orthologs, so not all of it need apply to this organism.
Only part of this genome's gene assignments is listed here.
Class: Metabolism > Carbohydrate metabolism

[Reactions]
* Enzyme N6-(dihydrolipoyl)lysine => Enzyme N6-(lipoyl)lysine. Enzyme N6-(dihydrolipoyl)lysine + NAD+ <=> Enzyme N6-(lipoyl)lysine + NADH + H+ (R07618, EC 1.8.1.4). Catalysed by dihydrolipoyl dehydrogenase: lpdA (N2605_18080), lpdA (N2605_35785).
* Acetyl-CoA => Malonyl-CoA. ATP + Acetyl-CoA + HCO3- <=> ADP + Orthophosphate + Malonyl-CoA (R00742, EC 6.4.1.2). Catalysed by acetyl-CoA carboxylase, biotin carboxylase subunit: accC (N2605_15575); acetyl-CoA carboxylase carboxyl transferase subunit beta: accD (N2605_35255).
* Succinate <=> Succinyl-CoA. ATP + Succinate + CoA <=> ADP + Orthophosphate + Succinyl-CoA (R00405, EC 6.2.1.5). Catalysed by succinyl-CoA synthetase alpha subunit: sucD (N2605_35760); succinyl-CoA synthetase beta subunit: sucC (N2605_35750).
